1796606.3 (emmamglass/ProbioticsAndWomensHealth): Sphingolipid metabolism
Organism: Cupriavidus nantongensis
4 reactions and 10 genes.
The model file names no subsystems; reactions are grouped by the subsystem or pathway that their identifiers have in BiGG, VMH, KEGG or MetaCyc, so a group may be only a fragment of its pathway.
Identifiers like ruk:A4V00_18535 are KEGG genes, often of other species, which seem to stand in for this genome's matching genes.

reaction | equation | compartment | EC | gene rule | PMID
rxn06798_c: Sulfatide sulfohydrolase | Sulfatide + H2O <-> Sulfate + H+ + Cerebroside | cytosol | 3.1.6.1, 3.1.6.8 | ruk:A4V00_18535 or vir:X953_15095 or lrs:PX52LOC_01051 or hrr:HZS55_14625 or pod:PODO_17545 | -
rxn15443_c: Acylneuraminyl hydrolase | Cerebroside + 5-acetamido-3,5-dideoxy-D-glycero-beta-D-galacto-non-2-ulopyranosonate <-> GM4 + H2O | cytosol | 3.2.1.18 | pmv:PMCN06_0230 or rba:RB3353 or grw:FTO74_06220 | -
rxn01088_c: UDPglucose:N-acylsphingosine D-glucosyltransferase | UDP-glucose + Ceramide <-> Glucocerebroside + UDP | cytosol | 2.4.1.80 | cti:RALTA_B1954 | -
rxn15218_c: D-Glucosyl-N-acylsphingosine glucohydrolase | H2O + Glucocerebroside <-> Ceramide + ALPHA-D-GLUCOSE | cytosol | 3.2.1.45 | tuz:TUZN_0057 | -

Genes: cti:RALTA_B1954, pmv:PMCN06_0230, rba:RB3353, grw:FTO74_06220, ruk:A4V00_18535, vir:X953_15095, lrs:PX52LOC_01051, hrr:HZS55_14625, pod:PODO_17545, tuz:TUZN_0057